Lipoprotein biosynthesis (N-acyl transfer) in Demequina lutea

Class: Protein modification. Proteins placed by automatic annotation (unreviewed entries).

Member: apolipoprotein N-acyltransferase (EC 2.3.1.269). Genes: lnt (BKA03_001518, A0A7Z0CI11)
  N-terminal S-1,2-diacyl-sn-glyceryl-L-cysteinyl-[lipoprotein] + a glycerophospholipid = N-acyl-S-1,2-diacyl-sn-glyceryl-L-cysteinyl-[lipoprotein] + a 2-acyl-sn-glycero-3-phospholipid + H(+) [RHEA:48228]
